# Fatty acid biosynthesis - Desemzia incerta
KEGG pathway dinc00061
Organism: Desemzia incerta (Prokaryotes > Bacteria > Bacilli > Desemzia)
Derived from the reference map by orthology, which does not show that the pathway is active here.
Class: Metabolism > Lipid metabolism

Fatty acid biosynthesis, elongation (module M00083, complete in this genome)
1. Acetyl-[acyl-carrier protein] + Malonyl-[acyl-carrier protein] => Acetoacetyl-[acp]. Acetyl-[acyl-carrier protein] + Malonyl-[acyl-carrier protein] <=> Acetoacetyl-[acp] + CO2 + Acyl-carrier protein (R04355, EC 2.3.1.179). Catalysed by 3-oxoacyl-[acyl-carrier-protein] synthase II: fabF (QNK01_10030).
2. Acetoacetyl-[acp] <=> (3R)-3-Hydroxybutanoyl-[acyl-carrier protein]. (3R)-3-Hydroxybutanoyl-[acyl-carrier protein] + NADP+ <=> Acetoacetyl-[acp] + NADPH + H+ (R04533, EC 1.1.1.100). Catalysed by 3-oxoacyl-[acyl-carrier protein] reductase: QNK01_06940, QNK01_07355, fabG (QNK01_10035).
3. (3R)-3-Hydroxybutanoyl-[acyl-carrier protein] <=> But-2-enoyl-[acyl-carrier protein]. (3R)-3-Hydroxybutanoyl-[acyl-carrier protein] <=> But-2-enoyl-[acyl-carrier protein] + H2O (R04428, EC 4.2.1.59). Catalysed by 3-hydroxyacyl-[acyl-carrier-protein] dehydratase: fabZ (QNK01_10020).
4. But-2-enoyl-[acyl-carrier protein] <=> Butyryl-[acp]. Butyryl-[acp] + NAD+ <=> But-2-enoyl-[acyl-carrier protein] + NADH + H+ (R04429, EC 1.3.1.9). Catalysed by enoyl-[acyl-carrier protein] reductase / trans-2-enoyl-CoA reductase (NAD+): QNK01_03825; enoyl-[acyl-carrier protein] reductase II: fabK (QNK01_10045).
5. Butyryl-[acp] + Malonyl-[acyl-carrier protein] => 3-Oxohexanoyl-[acp]. Butyryl-[acp] + Malonyl-[acyl-carrier protein] <=> 3-Oxohexanoyl-[acp] + CO2 + Acyl-carrier protein (R04952, EC 2.3.1.179). Catalysed by 3-oxoacyl-[acyl-carrier-protein] synthase II: fabF.
6. 3-Oxohexanoyl-[acp] <=> (3R)-3-Hydroxyhexanoyl-[acyl-carrier protein]. (3R)-3-Hydroxyhexanoyl-[acyl-carrier protein] + NADP+ <=> 3-Oxohexanoyl-[acp] + NADPH + H+ (R04953, EC 1.1.1.100). Catalysed by 3-oxoacyl-[acyl-carrier protein] reductase: QNK01_06940, QNK01_07355, fabG.
7. (3R)-3-Hydroxyhexanoyl-[acyl-carrier protein] <=> trans-Hex-2-enoyl-[acp]. (3R)-3-Hydroxyhexanoyl-[acyl-carrier protein] <=> trans-Hex-2-enoyl-[acp] + H2O (R04954, EC 4.2.1.59). Catalysed by 3-hydroxyacyl-[acyl-carrier-protein] dehydratase: fabZ.
8. trans-Hex-2-enoyl-[acp] <=> Hexanoyl-[acp]. Hexanoyl-[acp] + NAD+ <=> trans-Hex-2-enoyl-[acp] + NADH + H+ (R04955, EC 1.3.1.9). Catalysed by enoyl-[acyl-carrier protein] reductase / trans-2-enoyl-CoA reductase (NAD+): QNK01_03825; enoyl-[acyl-carrier protein] reductase II: fabK.
9. Hexanoyl-[acp] + Malonyl-[acyl-carrier protein] => 3-Oxooctanoyl-[acp]. Hexanoyl-[acp] + Malonyl-[acyl-carrier protein] <=> 3-Oxooctanoyl-[acp] + CO2 + Acyl-carrier protein (R04957, EC 2.3.1.179). Catalysed by 3-oxoacyl-[acyl-carrier-protein] synthase II: fabF.
10. 3-Oxooctanoyl-[acp] <=> (3R)-3-Hydroxyoctanoyl-[acyl-carrier protein]. (3R)-3-Hydroxyoctanoyl-[acyl-carrier protein] + NADP+ <=> 3-Oxooctanoyl-[acp] + NADPH + H+ (R04536, EC 1.1.1.100). Catalysed by 3-oxoacyl-[acyl-carrier protein] reductase: QNK01_06940, QNK01_07355, fabG.
11. (3R)-3-Hydroxyoctanoyl-[acyl-carrier protein] <=> trans-Oct-2-enoyl-[acp]. (3R)-3-Hydroxyoctanoyl-[acyl-carrier protein] <=> trans-Oct-2-enoyl-[acp] + H2O (R04537, EC 4.2.1.59). Catalysed by 3-hydroxyacyl-[acyl-carrier-protein] dehydratase: fabZ.
12. trans-Oct-2-enoyl-[acp] <=> Octanoyl-[acp]. Octanoyl-[acp] + NAD+ <=> trans-Oct-2-enoyl-[acp] + NADH + H+ (R04958, EC 1.3.1.9). Catalysed by enoyl-[acyl-carrier protein] reductase / trans-2-enoyl-CoA reductase (NAD+): QNK01_03825; enoyl-[acyl-carrier protein] reductase II: fabK.
13. Octanoyl-[acp] + Malonyl-[acyl-carrier protein] => 3-Oxodecanoyl-[acp]. Octanoyl-[acp] + Malonyl-[acyl-carrier protein] <=> 3-Oxodecanoyl-[acp] + CO2 + Acyl-carrier protein (R04960, EC 2.3.1.179). Catalysed by 3-oxoacyl-[acyl-carrier-protein] synthase II: fabF.
14. 3-Oxodecanoyl-[acp] <=> (3R)-3-Hydroxydecanoyl-[acyl-carrier protein]. (3R)-3-Hydroxydecanoyl-[acyl-carrier protein] + NADP+ <=> 3-Oxodecanoyl-[acp] + NADPH (R04534, EC 1.1.1.100). Catalysed by 3-oxoacyl-[acyl-carrier protein] reductase: QNK01_06940, QNK01_07355, fabG.
15. (3R)-3-Hydroxydecanoyl-[acyl-carrier protein] <=> trans-Dec-2-enoyl-[acp]. (3R)-3-Hydroxydecanoyl-[acyl-carrier protein] <=> trans-Dec-2-enoyl-[acp] + H2O (R04535, EC 4.2.1.59). Catalysed by 3-hydroxyacyl-[acyl-carrier-protein] dehydratase: fabZ.
16. trans-Dec-2-enoyl-[acp] <=> Decanoyl-[acp]. Decanoyl-[acp] + NAD+ <=> trans-Dec-2-enoyl-[acp] + NADH + H+ (R04961, EC 1.3.1.9). Catalysed by enoyl-[acyl-carrier protein] reductase / trans-2-enoyl-CoA reductase (NAD+): QNK01_03825; enoyl-[acyl-carrier protein] reductase II: fabK.
17. Decanoyl-[acp] + Malonyl-[acyl-carrier protein] => 3-Oxododecanoyl-[acp]. Decanoyl-[acp] + Malonyl-[acyl-carrier protein] <=> 3-Oxododecanoyl-[acp] + CO2 + Acyl-carrier protein (R04963, EC 2.3.1.179). Catalysed by 3-oxoacyl-[acyl-carrier-protein] synthase II: fabF.
18. 3-Oxododecanoyl-[acp] <=> (3R)-3-Hydroxydodecanoyl-[acyl-carrier protein]. (3R)-3-Hydroxydodecanoyl-[acyl-carrier protein] + NADP+ <=> 3-Oxododecanoyl-[acp] + NADPH + H+ (R04964, EC 1.1.1.100). Catalysed by 3-oxoacyl-[acyl-carrier protein] reductase: QNK01_06940, QNK01_07355, fabG.
19. (3R)-3-Hydroxydodecanoyl-[acyl-carrier protein] <=> trans-Dodec-2-enoyl-[acp]. (3R)-3-Hydroxydodecanoyl-[acyl-carrier protein] <=> trans-Dodec-2-enoyl-[acp] + H2O (R04965, EC 4.2.1.59). Catalysed by 3-hydroxyacyl-[acyl-carrier-protein] dehydratase: fabZ.
20. trans-Dodec-2-enoyl-[acp] <=> Dodecanoyl-[acyl-carrier protein]. Dodecanoyl-[acyl-carrier protein] + NAD+ <=> trans-Dodec-2-enoyl-[acp] + NADH + H+ (R04724, EC 1.3.1.9). Catalysed by enoyl-[acyl-carrier protein] reductase / trans-2-enoyl-CoA reductase (NAD+): QNK01_03825; enoyl-[acyl-carrier protein] reductase II: fabK.
21. Dodecanoyl-[acyl-carrier protein] + Malonyl-[acyl-carrier protein] => 3-Oxotetradecanoyl-[acp]. Dodecanoyl-[acyl-carrier protein] + Malonyl-[acyl-carrier protein] <=> 3-Oxotetradecanoyl-[acp] + CO2 + Acyl-carrier protein (R04726, EC 2.3.1.179). Catalysed by 3-oxoacyl-[acyl-carrier-protein] synthase II: fabF.
22. 3-Oxotetradecanoyl-[acp] <=> (3R)-3-Hydroxytetradecanoyl-[acyl-carrier protein]. (3R)-3-Hydroxytetradecanoyl-[acyl-carrier protein] + NADP+ <=> 3-Oxotetradecanoyl-[acp] + NADPH + H+ (R04566, EC 1.1.1.100). Catalysed by 3-oxoacyl-[acyl-carrier protein] reductase: QNK01_06940, QNK01_07355, fabG.
23. (3R)-3-Hydroxytetradecanoyl-[acyl-carrier protein] <=> trans-Tetradec-2-enoyl-[acp]. (3R)-3-Hydroxytetradecanoyl-[acyl-carrier protein] <=> trans-Tetradec-2-enoyl-[acp] + H2O (R04568, EC 4.2.1.59). Catalysed by 3-hydroxyacyl-[acyl-carrier-protein] dehydratase: fabZ.
24. trans-Tetradec-2-enoyl-[acp] <=> Tetradecanoyl-[acp]. Tetradecanoyl-[acp] + NAD+ <=> trans-Tetradec-2-enoyl-[acp] + NADH + H+ (R04966, EC 1.3.1.9). Catalysed by enoyl-[acyl-carrier protein] reductase / trans-2-enoyl-CoA reductase (NAD+): QNK01_03825; enoyl-[acyl-carrier protein] reductase II: fabK.
25. Tetradecanoyl-[acp] + Malonyl-[acyl-carrier protein] => 3-Oxohexadecanoyl-[acp]. Tetradecanoyl-[acp] + Malonyl-[acyl-carrier protein] <=> 3-Oxohexadecanoyl-[acp] + CO2 + Acyl-carrier protein (R04968, EC 2.3.1.179). Catalysed by 3-oxoacyl-[acyl-carrier-protein] synthase II: fabF.
26. 3-Oxohexadecanoyl-[acp] <=> (3R)-3-Hydroxypalmitoyl-[acyl-carrier protein]. (3R)-3-Hydroxypalmitoyl-[acyl-carrier protein] + NADP+ <=> 3-Oxohexadecanoyl-[acp] + NADPH + H+ (R04543, EC 1.1.1.100). Catalysed by 3-oxoacyl-[acyl-carrier protein] reductase: QNK01_06940, QNK01_07355, fabG.
27. (3R)-3-Hydroxypalmitoyl-[acyl-carrier protein] <=> trans-Hexadec-2-enoyl-[acp]. (3R)-3-Hydroxypalmitoyl-[acyl-carrier protein] <=> trans-Hexadec-2-enoyl-[acp] + H2O (R04544, EC 4.2.1.59). Catalysed by 3-hydroxyacyl-[acyl-carrier-protein] dehydratase: fabZ.
28. trans-Hexadec-2-enoyl-[acp] <=> Hexadecanoyl-[acp]. Hexadecanoyl-[acp] + NAD+ <=> trans-Hexadec-2-enoyl-[acp] + NADH + H+ (R04969, EC 1.3.1.9). Catalysed by enoyl-[acyl-carrier protein] reductase / trans-2-enoyl-CoA reductase (NAD+): QNK01_03825; enoyl-[acyl-carrier protein] reductase II: fabK.

Fatty acid biosynthesis, initiation (module M00082, complete in this genome)
1. Acetyl-CoA <=> Malonyl-CoA. ATP + Acetyl-CoA + HCO3- <=> ADP + Orthophosphate + Malonyl-CoA (R00742, EC 6.4.1.2). Catalysed by acetyl-CoA carboxylase, biotin carboxylase subunit: QNK01_10015; acetyl-CoA carboxylase carboxyl transferase subunit alpha: accA (QNK01_10005); acetyl-CoA carboxylase carboxyl transferase subunit beta: accD (QNK01_10010); acetyl-CoA carboxylase biotin carboxyl carrier protein: accB (QNK01_10025).
2. Malonyl-CoA => Malonyl-[acyl-carrier protein]. Malonyl-CoA + Acyl-carrier protein <=> CoA + Malonyl-[acyl-carrier protein] (R01626, EC 2.3.1.39). Catalysed by [acyl-carrier-protein] S-malonyltransferase: fabD (QNK01_10040).
3. From the substrate of step 1: Acetyl-CoA => Acetyl-[acyl-carrier protein]. Reaction R01624. No gene is listed for this step.
4. Acetyl-[acyl-carrier protein] + Malonyl-[acyl-carrier protein] => Acetoacetyl-[acp]. Reaction R04355 (fabF), as in step 1 of module M00083.
  Alternative to steps 3-4: Acetyl-CoA + Malonyl-[acyl-carrier protein] => Acetoacetyl-[acp]. Acetyl-CoA + Malonyl-[acyl-carrier protein] <=> Acetoacetyl-[acp] + CoA + CO2 (R10707, EC 2.3.1.180). Catalysed by 3-oxoacyl-[acyl-carrier-protein] synthase III: QNK01_10055, QNK01_11095.

Further reactions
  Acyl-[acyl-carrier protein] + Malonyl-[acyl-carrier protein] => 3-Oxoacyl-[acyl-carrier protein]. Acyl-[acyl-carrier protein] + Malonyl-[acyl-carrier protein] <=> 3-Oxoacyl-[acyl-carrier protein] + CO2 + Acyl-carrier protein (R02768, EC 2.3.1.179). Catalysed by 3-oxoacyl-[acyl-carrier-protein] synthase II: fabF.
  3-Oxoacyl-[acyl-carrier protein] <=> (3R)-3-Hydroxyacyl-[acyl-carrier protein]. (3R)-3-Hydroxyacyl-[acyl-carrier protein] + NADP+ <=> 3-Oxoacyl-[acyl-carrier protein] + NADPH + H+ (R02767, EC 1.1.1.100). Catalysed by 3-oxoacyl-[acyl-carrier protein] reductase: QNK01_06940, QNK01_07355, fabG.
  (3R)-3-Hydroxyacyl-[acyl-carrier protein] <=> trans-2,3-Dehydroacyl-[acyl-carrier protein]. (3R)-3-Hydroxyacyl-[acyl-carrier protein] <=> trans-2,3-Dehydroacyl-[acyl-carrier protein] + H2O (R10208, EC 4.2.1.59). Catalysed by 3-hydroxyacyl-[acyl-carrier-protein] dehydratase: fabZ.
  trans-2,3-Dehydroacyl-[acyl-carrier protein] <=> Acyl-[acyl-carrier protein]. Acyl-[acyl-carrier protein] + NAD+ <=> trans-2,3-Dehydroacyl-[acyl-carrier protein] + NADH + H+ (R01403, EC 1.3.1.9). Catalysed by enoyl-[acyl-carrier protein] reductase / trans-2-enoyl-CoA reductase (NAD+): QNK01_03825; enoyl-[acyl-carrier protein] reductase II: fabK.
  Hexadecanoyl-[acp] + Malonyl-[acyl-carrier protein] => 3-Oxostearoyl-[acp]. Hexadecanoyl-[acp] + Malonyl-[acyl-carrier protein] <=> 3-Oxostearoyl-[acp] + Acyl-carrier protein + CO2 (R07762, EC 2.3.1.179). Catalysed by 3-oxoacyl-[acyl-carrier-protein] synthase II: fabF.
  3-Oxostearoyl-[acp] <=> (3R)-3-Hydroxyoctadecanoyl-[acyl-carrier protein]. 3-Oxostearoyl-[acp] + NADPH + H+ <=> (3R)-3-Hydroxyoctadecanoyl-[acyl-carrier protein] + NADP+ (R07763, EC 1.1.1.100). Catalysed by 3-oxoacyl-[acyl-carrier protein] reductase: QNK01_06940, QNK01_07355, fabG.
  (3R)-3-Hydroxyoctadecanoyl-[acyl-carrier protein] <=> (2E)-Octadecenoyl-[acp]. (3R)-3-Hydroxyoctadecanoyl-[acyl-carrier protein] <=> (2E)-Octadecenoyl-[acp] + H2O (R07764, EC 2.3.1.-, 4.2.1.-). Catalysed by 3-hydroxyacyl-[acyl-carrier-protein] dehydratase: fabZ.
  (2E)-Octadecenoyl-[acp] <=> Octadecanoyl-[acyl-carrier protein]. (2E)-Octadecenoyl-[acp] + NADH + H+ <=> Octadecanoyl-[acyl-carrier protein] + NAD+ (R07765, EC 1.3.1.9). Catalysed by enoyl-[acyl-carrier protein] reductase II: fabK.

Other genes on the map
  acpP (QNK01_08720): acyl carrier protein [K02078]
  QNK01_10050: acyl carrier protein [K02078]

Modules complete in this genome
  Fatty acid biosynthesis, initiation (M00082)
  Fatty acid biosynthesis, elongation (M00083)
